Organism: Gigaspora margarita. Proteins placed by automatic annotation (unreviewed entries).

Sub-pathway: L-glutamate 5-semialdehyde from L-glutamate
Step 2 of 2: glutamate-5-semialdehyde dehydrogenase (EC 1.2.1.41). Genes: F8M41_024599 (A0A8H3XMS3)
  L-glutamate 5-semialdehyde + phosphate + NADP(+) = L-glutamyl 5-phosphate + NADPH + H(+) [RHEA:19541]

Sub-pathway: L-glutamate 5-semialdehyde from L-ornithine
Step 1 of 1: ornithine aminotransferase (EC 2.6.1.13). Genes: F8M41_026451 (A0A8H3XGR3)
  a 2-oxocarboxylate + L-ornithine = L-glutamate 5-semialdehyde + an L-alpha-amino acid [RHEA:13877]

Sub-pathway: L-proline from L-glutamate 5-semialdehyde
Step 1 of 1: pyrroline-5-carboxylate reductase (EC 1.5.1.2). Genes: F8M41_026203 (A0A8H3XIW2)
  L-proline + NADP(+) = (S)-1-pyrroline-5-carboxylate + NADPH + 2 H(+) [RHEA:14109]

Pathway: L-proline biosynthesis (amino-acid biosynthesis) in Gigaspora margarita.
